Prephenate biosynthesis in Thauera terpenica 58Eu

Class: Metabolic intermediate biosynthesis. Proteins placed by automatic annotation (unreviewed entries).

Sub-pathway: prephenate from chorismate
Step 1 of 1: chorismate mutase (EC 5.4.99.5); prephenate dehydratase (EC 4.2.1.51). Genes: M622_08685 (T0ALN2)
  chorismate = prephenate [RHEA:13897]
  prephenate + H(+) = 3-phenylpyruvate + CO2 + H2O [RHEA:21648]
